Gluconeogenesis in Williamsoniiplasma luminosum

Class: Carbohydrate biosynthesis. Proteins placed by automatic annotation (unreviewed entries).

Member: glucose-6-phosphate isomerase (EC 5.3.1.9). Genes: pgi (ELUMI_v1c03900, A0A2K8NTE1)
  alpha-D-glucose 6-phosphate = beta-D-fructose 6-phosphate [RHEA:11816]
Member: triose-phosphate isomerase (EC 5.3.1.1). Genes: tpiA (ELUMI_v1c08660, A0A2K8NUZ0)
  D-glyceraldehyde 3-phosphate = dihydroxyacetone phosphate [RHEA:18585]
